Organism: Pseudomonas vancouverensis. Proteins placed by automatic annotation (unreviewed entries).

Other members. Genes: hpaC (EIY72_27030, A0A1H2NML4)

Pathway: 4-hydroxyphenylacetate degradation (aromatic compound metabolism) in Pseudomonas vancouverensis.
